Pathway: Atrazine degradation - Peteryoungia desertarenae
KEGG pathway pdes00791
Organism: Peteryoungia desertarenae (Prokaryotes > Bacteria > Alphaproteobacteria > Peteryoungia)
Genes are placed on KEGG's reference pathway by orthology. The organism may not use every step.
Class: Metabolism > Xenobiotics biodegradation and metabolism

Reactions:
  Urea => CO2. Urea + H2O <=> CO2 + 2 Ammonia (R00131, EC 3.5.1.5). Catalysed by urease subunit alpha: ureC (FE840_016865); urease subunit beta: FE840_016875; urease subunit gamma: FE840_016880.
  Urea => Urea-1-carboxylate. ATP + Urea + HCO3- <=> ADP + Orthophosphate + Urea-1-carboxylate (R00774, EC 6.3.4.6). Catalysed by urea/guanidine carboxylase: FE840_017925.
  Urea-1-carboxylate => CO2. Urea-1-carboxylate + H2O <=> 2 CO2 + 2 Ammonia (R00005, EC 3.5.1.54). Catalysed by allophanate hydrolase: atzF (FE840_017920).
  Urea => HCO3-. Urea + 2 H2O <=> HCO3- + 2 Ammonia (R13420, EC 3.5.1.5). Catalysed by urease subunit alpha: ureC; urease subunit beta: FE840_016875; urease subunit gamma: FE840_016880.
  Hydroxyatrazine => N-Isopropylammelide. Hydroxyatrazine + H2O <=> N-Isopropylammelide + Ethylamine (R05559, EC 3.5.4.43). Catalysed by hydroxydechloroatrazine ethylaminohydrolase: FE840_020510.
  Biuret => Urea-1-carboxylate. Biuret + H2O <=> Urea-1-carboxylate + Ammonia (R05563, EC 3.5.1.84). Catalysed by biuret amidohydrolase: FE840_020425, FE840_020435.
  2-Chloro-4-hydroxy-6-amino-1,3,5-triazine => Ammelide. 2-Chloro-4-hydroxy-6-amino-1,3,5-triazine + H2O <=> Ammelide + Hydrochloric acid (R06966, EC 3.5.4.43). Catalysed by hydroxydechloroatrazine ethylaminohydrolase: FE840_020510.
  ATP + Guanidine + HCO3- <=> ADP + Orthophosphate + Carboxyguanidine (R13626, EC 6.3.4.26). Catalysed by urea/guanidine carboxylase: FE840_017925.

Compounds on the reference map, across all species:
CO2; Urea; Urea-1-carboxylate; Cyanamide; Atrazine; Hydroxyatrazine; N-Isopropylammelide; Cyanuric acid; Biuret; Deisopropylatrazine; Deisopropylhydroxyatrazine; N-Ethylammelide; Deethylatrazine; Deisopropyldeethylatrazine; Ammeline; Ammelide; 2-Chloro-4-hydroxy-6-amino-1,3,5-triazine; Melamine; Cyromazine; N-Cyclopropylammeline; N-Cyclopropylammelide; 1-Carboxybiuret; Urea-1,3-dicarboxylate
